N(7)-methylguanine-tRNA biosynthesis in Sphingopyxis bauzanensis

Class: tRNA modification. Proteins placed by automatic annotation (unreviewed entries).

Member: tRNA (guanine(46)-N(7))-methyltransferase (EC 2.1.1.33). Genes: trmB (CDQ92_05095, A0A246K1Z0)
  guanosine(46) in tRNA + S-adenosyl-L-methionine = N(7)-methylguanosine(46) in tRNA + S-adenosyl-L-homocysteine [RHEA:42708]
